Lipoprotein biosynthesis (diacylglyceryl transfer) in Candidatus Enterovibrio altilux

Class: Protein modification. Proteins placed by automatic annotation (unreviewed entries).

Member: phosphatidylglycerol--prolipoprotein diacylglyceryl transferase (EC 2.5.1.145). Genes: lgt (BTN50_1180, A0A291B9I5)
  L-cysteinyl-[prolipoprotein] + a 1,2-diacyl-sn-glycero-3-phospho-(1'-sn-glycerol) = an S-1,2-diacyl-sn-glyceryl-L-cysteinyl-[prolipoprotein] + sn-glycerol 1-phosphate + H(+) [RHEA:56712]
